Organism: Digitaria exilis
Source: MapMan bin assignment (PLAZA 5.0)

Component THOC1/HPR1 (1):
Dexi9B01G0048920

Component THOC2/Tho2 (2):
Dexi5A01G0036700, Dexi5B01G0036570

Component THOC3/Tex1 (2):
DexiUA01G0002390, Dexi2B01G0013430

Component THOC5 (2):
Dexi1A01G0028230, Dexi1B01G0027250

Component THOC6 (1):
Dexi2A01G0015940

Component THOC7 (4):
Dexi9A01G0033190, Dexi9A01G0048880, Dexi9B01G0031960, Dexi9B01G0048320

MapMan bin: RNA processing > messenger ribonucleoparticle (mRNP) export > TREX/THO mRNP trafficking complex > THO subcomplex
Identifier: 16.10.1.1
Parent bin: RNA processing > messenger ribonucleoparticle (mRNP) export > TREX/THO mRNP trafficking complex
Child terms with annotated genes: RNA processing > messenger ribonucleoparticle (mRNP) export > TREX/THO mRNP trafficking complex > THO subcomplex > component THOC1/HPR1 (1); RNA processing > messenger ribonucleoparticle (mRNP) export > TREX/THO mRNP trafficking complex > THO subcomplex > component THOC2/Tho2 (2); RNA processing > messenger ribonucleoparticle (mRNP) export > TREX/THO mRNP trafficking complex > THO subcomplex > component THOC3/Tex1 (2); RNA processing > messenger ribonucleoparticle (mRNP) export > TREX/THO mRNP trafficking complex > THO subcomplex > component THOC5 (2); RNA processing > messenger ribonucleoparticle (mRNP) export > TREX/THO mRNP trafficking complex > THO subcomplex > component THOC6 (1); RNA processing > messenger ribonucleoparticle (mRNP) export > TREX/THO mRNP trafficking complex > THO subcomplex > component THOC7 (4)
